A KEGG organism pathway
Organism: Methanocella arvoryzae (Prokaryotes > Archaea > Methanobacteriota > Methanocella)
The steps and any description are KEGG's general ones. This genome's genes are matched to them by orthology.

Reaction sequence 1 (genes listed for only part of it)
Step 1: L-Arginine => Agmatine. L-Arginine <=> Agmatine + CO2 (R00566, EC 4.1.1.19). Catalysed by arginine decarboxylase: speA (RRC25).
Step 2: Agmatine => Putrescine. Agmatine + H2O <=> Putrescine + Urea (R01157, EC 3.5.3.11). Catalysed by agmatinase: speB (LRC54).
Step 3: New starting compound: S-Adenosyl-L-methionine => S-Adenosylmethioninamine. Reaction R00178. No gene is listed for this step.
Step 4: S-Adenosylmethioninamine + Putrescine => Spermidine. Reaction R01920. No gene is listed for this step.

Further reactions
  L-Arginine => L-Ornithine. L-Arginine + H2O <=> L-Ornithine + Urea (R00551, EC 3.5.3.1). Catalysed by arginase: argI-1 (LRC523), argI-2 (RCIX2268).
  N-Carbamoylputrescine => Putrescine. N-Carbamoylputrescine + H2O <=> Putrescine + CO2 + Ammonia (R01152, EC 3.5.1.53). Catalysed by N-carbamoylputrescine amidase: RCIX762.
  Creatinine => N-Methylhydantoin. Creatinine + H2O <=> N-Methylhydantoin + Ammonia (R02922, EC 3.5.4.21). Catalysed by cytosine/creatinine deaminase: codA (RCIX2492).
  L-erythro-4-Hydroxyglutamate => (4R)-4-Hydroxy-2-oxoglutarate. L-erythro-4-Hydroxyglutamate + 2-Oxoglutarate <=> (4R)-4-Hydroxy-2-oxoglutarate + L-Glutamate (R05052, EC 2.6.1.1). Catalysed by aspartate aminotransferase: aat-1 (LRC221), aat-5 (RRC58).

This pathway is Arginine and proline metabolism - Methanocella arvoryzae.
KEGG pathway rci00330
Class: Metabolism > Amino acid metabolism
